Enterobactin biosynthesis in Alcanivorax nanhaiticus

Class: Siderophore biosynthesis. Proteins placed by automatic annotation (unreviewed entries).

Member. Genes: Y5S_02260 (A0A095UPQ4)
  apo-[aryl-carrier protein] + CoA = holo-[aryl-carrier protein] + adenosine 3',5'-bisphosphate + H(+) [RHEA:48404]
  apo-[peptidyl-carrier protein] + CoA = holo-[peptidyl-carrier protein] + adenosine 3',5'-bisphosphate + H(+) [RHEA:46228]
